Organism: Arabidopsis thaliana
Source: MapMan bin assignment (PLAZA 5.0)

Genes assigned to this bin (1):
- PNG1 (peptide-N-glycanase 1)

MapMan bin: Protein homeostasis > ubiquitin-proteasome system > membrane-associated protein degradation > ER-associated protein degradation (ERAD) > substrate processing > deglycosylating peptide:N-glycanase (PNG1)
Identifier: 19.2.4.2.3.4
Parent bin: Protein homeostasis > ubiquitin-proteasome system > membrane-associated protein degradation > ER-associated protein degradation (ERAD) > substrate processing
